Fatty acid beta-oxidation in Corynebacterium yudongzhengii

Class: Lipid metabolism. Proteins placed by automatic annotation (unreviewed entries).

Member: enoyl-CoA hydratase (EC 4.2.1.17); 3-hydroxyacyl-CoA dehydrogenase (EC 1.1.1.35). Genes: DF222_02355 (A0A2U1T931)
  a (3S)-3-hydroxyacyl-CoA = a (2E)-enoyl-CoA + H2O [RHEA:16105]
  a (3S)-3-hydroxyacyl-CoA + NAD(+) = a 3-oxoacyl-CoA + NADH + H(+) [RHEA:22432]
  a 4-saturated-(3S)-3-hydroxyacyl-CoA = a (3E)-enoyl-CoA + H2O [RHEA:20724]
